Organism: Cytospora leucostoma. Proteins placed by automatic annotation (unreviewed entries).

Sub-pathway: succinate from succinyl-CoA (ligase route)
Step 1 of 1: succinate--CoA ligase (ADP-forming) (EC 6.2.1.5). Genes: VPNG_10004 (A0A423VG62), VPNG_01033 (A0A423XKV2)
  succinate + ATP + CoA = succinyl-CoA + ADP + phosphate [RHEA:17661]

Sub-pathway: fumarate from succinate (eukaryal route)
Step 1 of 1: succinate dehydrogenase (EC 1.3.5.1). Genes: VPNG_01795 (A0A423XIT8)
  a quinone + succinate = fumarate + a quinol [RHEA:40523]

Pathway: tricarboxylic acid cycle (carbohydrate metabolism) in Cytospora leucostoma.
